Pyruvate metabolism - Neisseria gonorrhoeae NCCP11945
KEGG pathway ngk00620
Organism: Neisseria gonorrhoeae NCCP11945 (Prokaryotes > Bacteria > Betaproteobacteria > Neisseria)
Genes are placed on KEGG's reference pathway by orthology. The organism may not use every step.
Class: Metabolism > Carbohydrate metabolism

## Pyruvate oxidation, pyruvate => acetyl-CoA (module M00307, complete in this genome)
Step 1: Pyruvate + Thiamin diphosphate => 2-(alpha-Hydroxyethyl)thiamine diphosphate. Pyruvate + Thiamin diphosphate <=> 2-(alpha-Hydroxyethyl)thiamine diphosphate + CO2 (R00014, EC 1.2.4.1). Catalysed by pyruvate dehydrogenase E1 component: NGK_1359.
Step 2: 2-(alpha-Hydroxyethyl)thiamine diphosphate + Enzyme N6-(lipoyl)lysine <=> [Dihydrolipoyllysine-residue acetyltransferase] S-acetyldihydrolipoyllysine + Thiamin diphosphate (R03270, EC 1.2.4.1). Catalysed by pyruvate dehydrogenase E1 component: NGK_1359.
Step 3: [Dihydrolipoyllysine-residue acetyltransferase] S-acetyldihydrolipoyllysine <=> Acetyl-CoA + Enzyme N6-(dihydrolipoyl)lysine. Acetyl-CoA + Enzyme N6-(dihydrolipoyl)lysine <=> CoA + [Dihydrolipoyllysine-residue acetyltransferase] S-acetyldihydrolipoyllysine (R02569, EC 2.3.1.12). Catalysed by pyruvate dehydrogenase E2 component (dihydrolipoyllysine-residue acetyltransferase): NGK_1360.
- Alternative to steps 1-3: Pyruvate => Acetyl-CoA. Pyruvate + CoA + NAD+ <=> Acetyl-CoA + CO2 + NADH + H+ (R00209, EC 1.2.1.104). Catalysed by pyruvate dehydrogenase E1 component: NGK_1359; dihydrolipoyl dehydrogenase: NGK_0885, NGK_0874, NGK_1362; pyruvate dehydrogenase E2 component (dihydrolipoyllysine-residue acetyltransferase): NGK_1360.
Step 4: Enzyme N6-(dihydrolipoyl)lysine <=> Enzyme N6-(lipoyl)lysine. Enzyme N6-(dihydrolipoyl)lysine + NAD+ <=> Enzyme N6-(lipoyl)lysine + NADH + H+ (R07618, EC 1.8.1.4). Catalysed by dihydrolipoyl dehydrogenase: NGK_0885, NGK_0874, NGK_1362.

## Phosphate acetyltransferase-acetate kinase pathway, acetyl-CoA => acetate (module M00579, complete in this genome)
Step 1: Acetyl-CoA <=> Acetyl phosphate. Acetyl-CoA + Orthophosphate <=> CoA + Acetyl phosphate (R00230, EC 2.3.1.8). Catalysed by phosphate acetyltransferase: NGK_0347.
Step 2: Acetyl phosphate <=> Acetate. ATP + Acetate <=> ADP + Acetyl phosphate (R00315, EC 2.7.2.1). Catalysed by acetate kinase: NGK_1807, NGK_0817.

## C4-dicarboxylic acid cycle, NADP - malic enzyme type (module M00172, partly present)
Step 1: Phosphoenolpyruvate => Oxaloacetate. Orthophosphate + Oxaloacetate <=> H2O + Phosphoenolpyruvate + CO2 (R00345, EC 4.1.1.31). Catalysed by phosphoenolpyruvate carboxylase: NGK_2216.
Step 2: Oxaloacetate <=> (S)-Malate. Reaction R00343. No gene is listed for this step.
Step 3: (S)-Malate <=> Pyruvate + CO2. (S)-Malate + NADP+ <=> Pyruvate + CO2 + NADPH + H+ (R00216, EC 1.1.1.40). Catalysed by malate dehydrogenase (oxaloacetate-decarboxylating)(NADP+): NGK_0374.
Step 4: Pyruvate <=> Phosphoenolpyruvate. Reaction R00206. No gene is listed for this step.

## Further reactions
- Pyruvate <=> Phosphoenolpyruvate. ATP + Pyruvate + H2O <=> AMP + Phosphoenolpyruvate + Orthophosphate (R00199, EC 2.7.9.2). Catalysed by pyruvate, water dikinase: NGK_0330.
- Phosphoenolpyruvate => Pyruvate. ATP + Pyruvate <=> ADP + Phosphoenolpyruvate (R00200, EC 2.7.1.40). Catalysed by pyruvate kinase: NGK_2378.
- Acetyl-CoA => Malonyl-CoA. ATP + Acetyl-CoA + HCO3- <=> ADP + Orthophosphate + Malonyl-CoA (R00742, EC 6.4.1.2). Catalysed by acetyl-CoA carboxylase, biotin carboxylase subunit: NGK_0056; acetyl-CoA carboxylase carboxyl transferase subunit alpha: NGK_0989; acetyl-CoA carboxylase carboxyl transferase subunit beta: NGK_0384; acetyl-CoA carboxylase biotin carboxyl carrier protein: NGK_0057.
- Acetyl-CoA => alpha-Isopropylmalate. alpha-Isopropylmalate + CoA <=> Acetyl-CoA + 3-Methyl-2-oxobutanoic acid + H2O (R01213, EC 2.3.3.13). Catalysed by 2-isopropylmalate synthase: NGK_0960.
- Pyruvate <=> (R)-Lactate. (R)-Lactate + Quinone <=> Pyruvate + Hydroquinone (R11591, EC 1.1.5.12). Catalysed by D-lactate dehydrogenase (quinone): NGK_0915.
- (R)-Lactate <=> Pyruvate. (R)-Lactate + NAD+ <=> Pyruvate + NADH + H+ (R00704, EC 1.1.1.28). Catalysed by D-lactate dehydrogenase (quinone): NGK_0915; D-lactate dehydrogenase: NGK_1561.
- Phosphoenolpyruvate => Pyruvate. Nucleoside triphosphate + Pyruvate <=> NDP + Phosphoenolpyruvate (R02320, EC 2.7.1.40). Catalysed by pyruvate kinase: NGK_2378.
- (S)-Malate <=> Fumarate. (S)-Malate <=> Fumarate + H2O (R01082, EC 4.2.1.2). Catalysed by fumarate hydratase, class I: NGK_2008; fumarate hydratase, class II: NGK_0758.
- (S)-Malate <=> Oxaloacetate. (S)-Malate + FAD <=> Oxaloacetate + FADH2 (R01257, EC 1.1.5.4). Catalysed by malate dehydrogenase (quinone): NGK_2261.
- (S)-Lactate => Pyruvate. (S)-Lactate + 2 Ferricytochrome c <=> Pyruvate + 2 Ferrocytochrome c + 2 H+ (R00196, EC 1.1.2.3). Catalysed by L-lactate dehydrogenase (cytochrome): NGK_1275.
- Ethanol <=> Acetaldehyde. Ethanol + NAD+ <=> Acetaldehyde + NADH + H+ (R00754, EC 1.1.1.1). Catalysed by S-(hydroxymethyl)glutathione dehydrogenase / alcohol dehydrogenase: NGK_1316, NGK_1317.
- (R)-S-Lactoylglutathione => (R)-Lactate. (R)-S-Lactoylglutathione + H2O <=> Glutathione + (R)-Lactate (R01736, EC 3.1.2.6). Catalysed by hydroxyacylglutathione hydrolase: NGK_1974, NGK_2203.
- Methylglyoxal => Pyruvate. Methylglyoxal + NAD+ + H2O <=> Pyruvate + NADH + H+ (R00203, EC 1.2.1.22). Catalysed by lactaldehyde dehydrogenase / glycolaldehyde dehydrogenase: NGK_2585.
- (S)-Lactaldehyde => (S)-Lactate. (S)-Lactaldehyde + NAD+ + H2O <=> (S)-Lactate + NADH + H+ (R01446, EC 1.2.1.22). Catalysed by lactaldehyde dehydrogenase / glycolaldehyde dehydrogenase: NGK_2585.
- (R)-S-Lactoylglutathione <=> Methylglyoxal. (R)-S-Lactoylglutathione <=> Glutathione + Methylglyoxal (R02530, EC 4.4.1.5). Catalysed by lactoylglutathione lyase: NGK_2048.

## Modules complete in this genome
- Phosphate acetyltransferase-acetate kinase pathway, acetyl-CoA => acetate (M00579)
- Pyruvate oxidation, pyruvate => acetyl-CoA (M00307)
